Clusters of the STRING functional association network
Organism: Vibrio alginolyticus
Each line gives the genes, then the name.

cmoM, ANP64218.1, ANP64219.1, ANP64220.1, cmoB, cmoA, ANP64223.1 -> Mixed, incl. Methyltransferase domain, and Putative ATP-dependent zinc protease
ANP65264.1, ANP66484.1, ANP66939.1, ANP67366.1, ANP67771.1, ANP67772.1 -> Positive regulation of secretion, and Voltage-dependent channel domain superfamily
ANP67367.1, ANP67368.1, ANP67369.1, ANP67372.1, ANP67373.1, ANP67376.1, ANP67377.1, ANP67378.1, ANP67398.1, ANP67399.1, ANP67400.1, pcp, ANP67402.1, cspG_4 -> Mixed, incl. CobW/HypB/UreG, nucleotide-binding domain, and Cysteine-type peptidase activity
ileS, leuS, argS, metG, proS -> Aminoacyl-tRNA synthetase, class Ia, anticodon-binding
ANP67367.1, ANP67368.1, ANP67369.1, ANP67372.1, ANP67373.1, ANP67376.1 -> CobW/HypB/UreG, nucleotide-binding domain, and DksA, N-terminal domain superfamily
ANP67398.1, ANP67399.1, ANP67400.1, pcp, ANP67402.1, cspG_4 -> Mixed, incl. Cysteine-type peptidase activity, and Transcription antitermination factor activity, RNA binding
ANP63537.1, ANP63851.1, ANP63892.1, ANP66430.1, ANP63932.1, chiP, chiP_2, ANP64057.1, ANP66435.1, ANP64150.1, ANP64231.1, ANP66440.1, mprA_1, ANP64463.1, ANP64590.1, ANP64591.1, ANP64593.1, ANP64662.1, ANP64869.1, ANP65106.1, ANP65218.1, ANP66485.1, ANP65521.1, deaA, ANP65919.1, ANP65928.1, ANP65936.1, ANP65943.1, ANP66102.1, ANP66325.1, ANP66552.1, tlh, ANP66632.1, ANP66633.1, ANP66634.1, ANP66652.1, ANP66682.1, ANP66694.1, ANP66780.1, ANP66787.1, ANP68064.1, ANP66889.1, ANP66996.1, helD_1, ANP67074.1, ANP67210.1, ANP67463.1, ANP67542.1, ANP67679.1, ANP67680.1, ANP67681.1, ANP67682.1, ANP67683.1, ANP67898.1, virB, parA, ANP68009.1 -> Mostly uncharacterized, incl. Porin domain superfamily, and Immunoglobulin-like fold
ANP63537.1, ANP63851.1, ANP66430.1, ANP63932.1, chiP, chiP_2, ANP64057.1, ANP66435.1, ANP64150.1, ANP64231.1, ANP66440.1, mprA_1, ANP64463.1, ANP64662.1, ANP64869.1, ANP65106.1, ANP65218.1, ANP66485.1, ANP65521.1, deaA, ANP65919.1, ANP65928.1, ANP65936.1, ANP65943.1, ANP66102.1, ANP66325.1, ANP66552.1, tlh, ANP66632.1, ANP66633.1, ANP66634.1, ANP66652.1, ANP66682.1, ANP66694.1, ANP68064.1, ANP66889.1, ANP66996.1, helD_1, ANP67210.1, ANP67463.1, ANP67542.1, ANP67679.1, ANP67680.1, ANP67681.1, ANP67682.1, ANP67683.1, ANP67898.1, virB, parA -> Mostly uncharacterized, incl. Porin domain superfamily, and Spore coat protein U
ANP63537.1, ANP66430.1, ANP63932.1, chiP, chiP_2, ANP64057.1, ANP66435.1, ANP64150.1, ANP64231.1, ANP66440.1, mprA_1, ANP64463.1, ANP64662.1, ANP64869.1, ANP65106.1, ANP65218.1, ANP66485.1, ANP65521.1, deaA, ANP65919.1, ANP65928.1, ANP65943.1, ANP66102.1, ANP66325.1, ANP66552.1, tlh, ANP66632.1, ANP66633.1, ANP66652.1, ANP66694.1, ANP68064.1, ANP66889.1, ANP66996.1, helD_1, ANP67463.1, ANP67542.1, ANP67679.1, ANP67680.1, ANP67681.1, ANP67682.1, ANP67683.1, ANP67898.1, virB, parA -> Mostly uncharacterized, incl. Porin domain superfamily, and Spore coat protein U
ANP63537.1, ANP66430.1, ANP63932.1, chiP, chiP_2, ANP64057.1, ANP66435.1, ANP64150.1, ANP64231.1, ANP66440.1, ANP64463.1, ANP64662.1, ANP64869.1, ANP65106.1, ANP65218.1, ANP66485.1, ANP65521.1, deaA, ANP65919.1, ANP65928.1, ANP65943.1, ANP66102.1, ANP66325.1, ANP66552.1, ANP66632.1, ANP66633.1, ANP66652.1, ANP66996.1, helD_1, ANP67463.1, ANP67679.1, ANP67680.1, ANP67681.1, ANP67682.1, ANP67683.1, ANP67898.1, virB, parA -> Mixed, incl. Porin domain superfamily, and Spore coat protein U
ANP63537.1, ANP66430.1, ANP63932.1, chiP, chiP_2, ANP64057.1, ANP66435.1, ANP64150.1, ANP64231.1, ANP66440.1, ANP64463.1, ANP64662.1, ANP64869.1, ANP65106.1, ANP65218.1, ANP66485.1, ANP65521.1, deaA, ANP65928.1, ANP65943.1, ANP66102.1, ANP66325.1, ANP66552.1, ANP66632.1, ANP66652.1, ANP66996.1, ANP67898.1, virB, parA -> Mixed, incl. Porin domain superfamily, and YgfB-like
ANP63537.1, ANP66430.1, ANP63932.1, chiP, chiP_2, ANP64057.1, ANP66435.1, ANP64150.1, ANP64231.1, ANP66440.1, ANP64463.1, ANP64869.1, ANP65106.1, ANP65218.1, ANP66485.1, ANP65521.1, deaA, ANP65943.1, ANP66102.1, ANP66325.1, ANP66632.1, ANP66652.1, ANP66996.1, ANP67898.1 -> Mixed, incl. Porin domain superfamily, and YgfB-like
ANP66430.1, ANP63932.1, chiP, ANP64057.1, ANP66435.1, ANP64150.1, ANP66440.1, ANP64869.1, ANP65106.1, ANP65218.1, ANP66485.1, deaA, ANP66632.1, ANP66996.1, ANP67898.1 -> Mixed, incl. YgfB-like, and Porin domain, Gram-negative type
ANP66430.1, ANP64057.1, ANP66435.1, ANP64869.1, ANP65218.1, ANP66485.1, deaA, ANP66632.1, ANP66996.1, ANP67898.1 -> Mixed, incl. Cadherin-like domain, and EF-Hand 1, calcium-binding site
ANP66430.1, ANP64869.1, ANP65218.1, ANP66485.1, ANP67898.1 -> Mixed, incl. YgfB-like, and Phosphatidic acid phosphatase type 2/haloperoxidase
chiP_2, ANP64231.1, ANP65521.1, ANP66102.1, ANP66325.1 -> Mixed, incl. AsmA, and YhhN family
hisS, aspS, thrS, pheS, pheT, valS -> Aminoacyl-tRNA synthetase, class II, and tRNA-binding domain
ANP67679.1, ANP67680.1, ANP67681.1, ANP67682.1, ANP67683.1 -> Spore coat protein U, and Pilus assembly
tlh, ANP66694.1, ANP68064.1, ANP66889.1, ANP67542.1 -> Mixed, incl. Host cell membrane, and Recombinase zinc beta ribbon domain
ANP63892.1, ANP66780.1, ANP66787.1, ANP67074.1, ANP68009.1 -> Mixed, incl. Protein adenylylation, and Acetyltransferase (GNAT) domain
mtlR, alaE, ompV, ANP67189.1, malT, ANP67895.1 -> Mixed, incl. MalT-like TPR region, and MltA-interacting MipA
ANP64193.1, tyrP_1, ANP65090.1, ANP66489.1, ANP65379.1, ANP65380.1, ANP65690.1, ANP66986.1, ANP68086.1, ANP67477.1, ANP67755.1 -> Mixed, incl. Tryptophan/tyrosine permease family, and Uncharacterised protein family UPF0319
ANP64193.1, ANP65090.1, ANP65690.1, ANP66986.1, ANP67755.1 -> Uncharacterised protein family UPF0319, and Cyclic nucleotide-monophosphate binding domain
ANP63810.1, spo0M_1, ANP64547.1, ANP64870.1, ANP65097.1, ANP66177.1, spo0M_2, apr, ANP66626.1, proA-2, aspA_2, ANP67519.1, ANP67703.1, ANP67838.1, ANP67839.1, ANP67840.1, ANP67841.1, ANP67842.1, ANP67864.1, ANP67899.1 -> Mixed, incl. Serine protease, and Collagenase
ANP63810.1, ANP64547.1, ANP64870.1, ANP65097.1, apr, ANP66626.1, proA-2, aspA_2, ANP67519.1, ANP67703.1, ANP67864.1 -> Serine protease, and Collagenase
ANP64547.1, apr, proA-2, aspA_2, ANP67519.1 -> Subtilase family, and Collagenase
ANP67838.1, ANP67839.1, ANP67840.1, ANP67841.1, ANP67842.1 -> IucA / IucC family, and Sugar (and other) transporter
ANP63546.1, ANP63652.1, ANP63653.1, ANP63981.1, ANP63982.1, ANP63983.1, ANP63984.1, ANP64039.1, ANP64118.1, ANP64160.1, ANP64162.1, ANP64347.1, ANP64741.1, ANP64744.1, ANP64750.1, ANP65074.1, ANP65281.1, ANP66486.1, ANP65345.1, ANP65395.1, ANP65408.1, ANP65519.1, cheX, podJ, ANP66309.1, yihI, ANP66311.1, ANP66317.1, epsC, gspD, gspE, ANP66332.1, epsG, ANP66334.1, ANP66335.1, ANP66336.1, gspK_1, ANP66338.1, ANP66339.1, ANP66340.1, ANP66347.1, ANP67132.1, ANP67195.1, ANP67251.1, ANP67450.1, ANP67902.1 -> Mixed, incl. Type II protein secretion system complex, and cyclic-di-GMP binding
ANP63546.1, ANP63981.1, ANP63982.1, ANP63983.1, ANP63984.1, ANP64039.1, ANP64160.1, ANP64162.1, ANP64347.1, ANP64741.1, ANP64744.1, ANP64750.1, ANP65074.1, ANP66486.1, ANP65345.1, ANP65395.1, ANP65408.1, ANP65519.1, cheX, podJ, ANP66309.1, yihI, ANP66311.1, ANP67450.1, ANP67902.1 -> Mostly uncharacterized, incl. cyclic-di-GMP binding, and FlgN protein
ANP63546.1, ANP63981.1, ANP63982.1, ANP63983.1, ANP63984.1, ANP64039.1, ANP64162.1, ANP64347.1, ANP64741.1, ANP64744.1, ANP64750.1, ANP65074.1, ANP65395.1, ANP65408.1, ANP65519.1, cheX, podJ, ANP67902.1 -> Mostly uncharacterized, incl. cyclic-di-GMP binding, and FlgN protein
ANP63546.1, ANP63981.1, ANP63982.1, ANP63983.1, ANP63984.1, ANP64039.1, ANP64162.1, ANP64347.1, ANP65074.1, ANP65395.1, ANP65408.1, ANP65519.1, podJ -> Mixed, incl. cyclic-di-GMP binding, and FlgN protein
ANP63546.1, ANP63984.1, ANP64162.1, ANP64347.1, ANP65408.1, ANP65519.1 -> Mixed, incl. cyclic-di-GMP binding, and FlgN protein
ANP64160.1, ANP66309.1, yihI, ANP66311.1, ANP67450.1 -> Mixed, incl. Enzyme activator activity, and Methyltransferase domain
ANP63652.1, ANP63653.1, ANP64118.1, ANP66317.1, epsC, gspD, gspE, ANP66332.1, epsG, ANP66334.1, ANP66335.1, ANP66336.1, gspK_1, ANP66338.1, ANP66339.1, ANP66340.1, ANP67132.1 -> Type II protein secretion system complex, and Rhomboid family
epsC, gspD, gspE, ANP66332.1, epsG, ANP66334.1, ANP66335.1, ANP66336.1, gspK_1, ANP66338.1, ANP66339.1, ANP66340.1 -> Type II protein secretion system complex, and NolW-like
ANP66334.1, ANP66335.1, ANP66336.1, gspK_1, ANP66338.1, ANP66339.1, ANP66340.1 -> Type II protein secretion system complex
ANP65898.1, ANP65899.1, ANP65900.1, ANP65901.1, ANP65902.1, ANP65904.1, ANP65905.1, ANP65906.1, ANP65907.1, ANP65908.1, ANP65909.1, ANP65910.1, ANP65911.1, ANP65912.1, ANP65913.1, ANP67037.1 -> Mixed, incl. Prokaryotic N-terminal methylation motif, and Pilus assembly
ANP65904.1, ANP65905.1, ANP65906.1, ANP65907.1, ANP65908.1, ANP65909.1, ANP65910.1, ANP65912.1, ANP65913.1, ANP67037.1 -> Mixed, incl. Protein transport across the cell outer membrane, and Secretin/TonB, short N-terminal domain
ANP65904.1, ANP65908.1, ANP65910.1, ANP65912.1, ANP65913.1 -> Mixed, incl. Pilus assembly protein, PilO, and Secretin/TonB, short N-terminal domain
ANP65898.1, ANP65899.1, ANP65900.1, ANP65901.1, ANP65902.1 -> Prokaryotic N-terminal methylation motif, and Calcium ion binding
